Gluconeogenesis in Cnuibacter physcomitrellae XAT

Genome GCF_002096055.1 (Actinomycetota); 2 of 6 orthologous groups present.

- PckG, Phosphoenolpyruvate carboxykinase, GTP-dependent (COG1274; EC 4.1.1.32): B5808_RS06590 (WP_085019054.1, 611 aa)
- SuhB, Archaeal fructose-1,6-bisphosphatase (COG0483; EC 3.1.3.11): B5808_RS10635 (WP_085021459.1, 259 aa), B5808_RS14180 (WP_085020374.1, 279 aa)
Not found in this genome: PpsA (COG0574), PckA (COG1866), Fbp (COG0158), FbpC (COG3855)
